MapMan bin: Amino acid metabolism > biosynthesis > aspartate family > aspartate-derived amino acids > methionine
Species: Brassica napus
Database: MapMan bin assignment (PLAZA 5.0)
Identifier: 4.1.2.2.6
Parent bin: Amino acid metabolism > biosynthesis > aspartate family > aspartate-derived amino acids
Child terms with annotated genes: Amino acid metabolism > biosynthesis > aspartate family > aspartate-derived amino acids > methionine > transsulfuration pathway (10); Amino acid metabolism > biosynthesis > aspartate family > aspartate-derived amino acids > methionine > L-homocysteine S-methyltransferase activities (13); Amino acid metabolism > biosynthesis > aspartate family > aspartate-derived amino acids > methionine > S-methylmethionine cycle (10); Amino acid metabolism > biosynthesis > aspartate family > aspartate-derived amino acids > methionine > salvage pathway (20)

Amino acid metabolism > biosynthesis > aspartate family > aspartate-derived amino acids > methionine > transsulfuration pathway (10):
- C08p32380
- C09p75430
- A04p03780
- C02p07670
- A10p23540
- C03p39800
- A09p49970
- C04p35400
- A03p32700
- A05p44840

Amino acid metabolism > biosynthesis > aspartate family > aspartate-derived amino acids > methionine > L-homocysteine S-methyltransferase activities (13):
A02p04560, A03p08570, A03p10380, A03p33420, A10p19050, A10p21560, C02p09490, C03p10010, C03p11920, C03p40630, C05p63200, C09p55070, C09p59050

Amino acid metabolism > biosynthesis > aspartate family > aspartate-derived amino acids > methionine > S-methylmethionine cycle (10):
- A02p12930
- C07p34940
- C05p40390
- A04p00140
- C04p29960
- A05p26000
- A06p42390
- C02p21040
- C08p37950
- A09p55050

Amino acid metabolism > biosynthesis > aspartate family > aspartate-derived amino acids > methionine > salvage pathway (20):
A02p28030, A06p03780, A08p16520, A08p24000, C01p28430, C09p43840, C06p04320, C03p85360, A01p22970, A02p10810, C07p09540, C02p44300, C06p36700, C09p26020, A07p06400, C03p77330, A10p11240, C02p17920, A09p20580, C07p63580
